AGORA2 Prevotella dentalis DSM 3688: Transport, periplasmatic (part 2 of 3)
Organism: Prevotella dentalis DSM 3688
490 reactions.
Reactions are grouped by the subsystem they have in other AGORA2 strains.

reaction | equation | compartment | EC | gene rule | PMID
CVM1GLUCtex: cerivastatin-M1-glucuronide diffusion extracellular to periplasm | cerivastatin-M1-glucuronide [extracellular] <=> cerivastatin-M1-glucuronide [periplasm] | several | - | - | -
CVM23GLUCtex: cerivastatin-M23-glucuronide diffusion extracellular to periplasm | cerivastatin-M23-glucuronide [extracellular] <=> cerivastatin-M23-glucuronide [periplasm] | several | - | - | -
CYTDtex: Cytidine diffusion extracellular to periplasm | Cytidine [extracellular] <=> Cytidine [periplasm] | several | - | - | -
CYTDt2rpp: Cytidine Transport in via Proton Symport, Reversible, periplasmatic | Cytidine [periplasm] + H+ [periplasm] <=> Cytidine [cytoplasm] + H+ [cytoplasm] | several | - | - | -
DAA_GLCtex: Deaminated Amiodarone Glucuronide (M14) diffusion extracellular to periplasm | Deaminated Amiodarone Glucuronide (M14) [extracellular] <=> Deaminated Amiodarone Glucuronide (M14) [periplasm] | several | - | - | -
DAAtex: Deaminated Amiodarone (M5) diffusion extracellular to periplasm | Deaminated Amiodarone (M5) [extracellular] <=> Deaminated Amiodarone (M5) [periplasm] | several | - | - | -
DAD_2tex: 2-deoxyadenosine diffusion extracellular to periplasm | 2-deoxyadenosine [extracellular] <=> 2-deoxyadenosine [periplasm] | several | - | - | -
DADNt2rpp: deoxyadenosine transport in via proton symport reversible, periplasmatic | 2-deoxyadenosine [periplasm] + H+ [periplasm] <=> 2-deoxyadenosine [cytoplasm] + H+ [cytoplasm] | several | - | - | -
DCF_GLCtex: Diclofenac Acyl Glucuronide diffusion extracellular to periplasm | Diclofenac Acyl Glucuronide [extracellular] <=> Diclofenac Acyl Glucuronide [periplasm] | several | - | - | -
DCFtex: Diclofenac diffusion extracellular to periplasm | Diclofenac [extracellular] <=> Diclofenac [periplasm] | several | - | - | -
DCYTtex: Deoxycytidine diffusion extracellular to periplasm | Deoxycytidine [extracellular] <=> Deoxycytidine [periplasm] | several | - | - | -
DCYTt2rpp: deoxycytidine transport in via proton symport reversible, periplasmatic | Deoxycytidine [periplasm] + H+ [periplasm] <=> Deoxycytidine [cytoplasm] + H+ [cytoplasm] | several | - | - | -
DDEA_GLCtex: Di-N-Desethylamiodarone Glucuronide Conjugate (DDEA_Glc)  diffusion extracellular to periplasm | Di-N-Desethylamiodarone Glucuronide Conjugate (DDEA_Glc) [extracellular] <=> Di-N-Desethylamiodarone Glucuronide Conjugate (DDEA_Glc) [periplasm] | several | - | - | -
DDEAtex: Di-N-Desethylamiodarone (DDEA)  diffusion extracellular to periplasm | Di-N-Desethylamiodarone (DDEA) [extracellular] <=> Di-N-Desethylamiodarone (DDEA) [periplasm] | several | - | - | -
DES_ASTZL_GLCtex: Desmethylastemozole Glucuronide diffusion extracellular to periplasm | Desmethylastemozole Glucuronide [extracellular] <=> Desmethylastemozole Glucuronide [periplasm] | several | - | - | -
DES_ASTZLtex: Desmethylastemizole diffusion extracellular to periplasm | Desmethylastemizole [extracellular] <=> Desmethylastemizole [periplasm] | several | - | - | -
DFDCYTDtex: Gemcitabine diffusion extracellular to periplasm | Gemcitabine [extracellular] <=> Gemcitabine [periplasm] | several | - | - | -
DFDCYTDabcpp: Gemcitabine (2,2-difluorodeoxycytidine) Purine nucleoside ABC transporter, periplasmatic | ATP [cytoplasm] + Gemcitabine [periplasm] + H2O [cytoplasm] => ADP [cytoplasm] + Gemcitabine [cytoplasm] + H+ [cytoplasm] + phosphate [cytoplasm] | several | - | - | -
DFDURItepp: 2,2-Difluorodeoxyuridine export, periplasmatic | 2,2-Difluorodeoxyuridine [cytoplasm] => 2,2-Difluorodeoxyuridine [periplasm] | several | - | - | -
DFDURItex: 2,2-Difluorodeoxyuridine diffusion extracellular to periplasm | 2,2-Difluorodeoxyuridine [extracellular] <=> 2,2-Difluorodeoxyuridine [periplasm] | several | - | - | -
DGSNtex: Deoxyguanosine diffusion extracellular to periplasm | Deoxyguanosine [extracellular] <=> Deoxyguanosine [periplasm] | several | - | - | -
DGSNt2pp: deoxyguanosine transport in via proton symport, periplasmatic | Deoxyguanosine [periplasm] + H+ [periplasm] => Deoxyguanosine [cytoplasm] + H+ [cytoplasm] | several | - | - | -
DIGOXIN_GLCtex: Digoxin 16-Glucuronide diffusion extracellular to periplasm | Digoxin 16-Glucuronide [extracellular] <=> Digoxin 16-Glucuronide [periplasm] | several | - | - | -
DIGOXINtex: Digoxin diffusion extracellular to periplasm | Digoxin [extracellular] <=> Digoxin [periplasm] | several | - | - | -
DINtex: Deoxyinosine diffusion extracellular to periplasm | Deoxyinosine [extracellular] <=> Deoxyinosine [periplasm] | several | - | - | -
DINSt2pp: deoxyinosine transport in via proton symport, periplasmatic | Deoxyinosine [periplasm] + H+ [periplasm] => Deoxyinosine [cytoplasm] + H+ [cytoplasm] | several | - | - | -
DLB_GLCtex: Deleobuvir Glucuronide diffusion extracellular to periplasm | Deleobuvir Glucuronide [extracellular] <=> Deleobuvir Glucuronide [periplasm] | several | - | - | -
DLBtex: Deleobuvir diffusion extracellular to periplasm | Deleobuvir [extracellular] <=> Deleobuvir [periplasm] | several | - | - | -
DNPZ_5DEStex: 5-O-Desmethyl Donepezil diffusion extracellular to periplasm | 5-O-Desmethyl Donepezil [extracellular] <=> 5-O-Desmethyl Donepezil [periplasm] | several | - | - | -
DNPZ_6DEStex: 6-O-Desmethyldonepezil diffusion extracellular to periplasm | 6-O-Desmethyldonepezil [extracellular] <=> 6-O-Desmethyldonepezil [periplasm] | several | - | - | -
DNPZ_M11tex: Donepezil Metabolite M11 diffusion extracellular to periplasm | Donepezil Metabolite M11 [extracellular] <=> Donepezil Metabolite M11 [periplasm] | several | - | - | -
DNPZ_M12tex: Donepezil Metabolite M12 diffusion extracellular to periplasm | Donepezil Metabolite M12 [extracellular] <=> Donepezil Metabolite M12 [periplasm] | several | - | - | -
DNPZ_M13tex: Donepezil Metabolite M13 diffusion extracellular to periplasm | Donepezil Metabolite M13 [extracellular] <=> Donepezil Metabolite M13 [periplasm] | several | - | - | -
DNPZ_M14tex: Donepezil Metabolite M14 diffusion extracellular to periplasm | Donepezil Metabolite M14 [extracellular] <=> Donepezil Metabolite M14 [periplasm] | several | - | - | -
DNPZ_M9tex: Donepezil Metabolite M9 diffusion extracellular to periplasm | Donepezil Metabolite M9 [extracellular] <=> Donepezil Metabolite M9 [periplasm] | several | - | - | -
DOH_ETR_GLCtex: Etravarine Dihydroxylated Glucuronide diffusion extracellular to periplasm | Etravarine Dihydroxylated Glucuronide [extracellular] <=> Etravarine Dihydroxylated Glucuronide [periplasm] | several | - | - | -
DOH_ETRtex: Etravarine Dihydroxylated (M4, M5, M6) diffusion extracellular to periplasm | Etravarine Dihydroxylated (M4, M5, M6) [extracellular] <=> Etravarine Dihydroxylated (M4, M5, M6) [periplasm] | several | - | - | -
DOH_VCZ_GLCtex: Dihydroxyvoriconazole Glucuronide diffusion extracellular to periplasm | Dihydroxyvoriconazole Glucuronide [extracellular] <=> Dihydroxyvoriconazole Glucuronide [periplasm] | several | - | - | -
DOH_VCZtex: Dihydroxyvoriconazole diffusion extracellular to periplasm | Dihydroxyvoriconazole [extracellular] <=> Dihydroxyvoriconazole [periplasm] | several | - | - | -
DURItex: Deoxyuridine diffusion extracellular to periplasm | Deoxyuridine [extracellular] <=> Deoxyuridine [periplasm] | several | - | - | -
DURIt2pp: deoxyuridine transport in via proton symport, periplasmatic | Deoxyuridine [periplasm] + H+ [periplasm] => Deoxyuridine [cytoplasm] + H+ [cytoplasm] | several | - | - | -
DXO_GLCtex: Dextrorphan O-Glucuronide diffusion extracellular to periplasm | Dextrorphan O-Glucuronide [extracellular] <=> Dextrorphan O-Glucuronide [periplasm] | several | - | - | -
DXOtex: Dextrorphan diffusion extracellular to periplasm | Dextrorphan [extracellular] <=> Dextrorphan [periplasm] | several | - | - | -
EFV_GLCtex: Efavirenz Glucuronide diffusion extracellular to periplasm | Efavirenz Glucuronide [extracellular] <=> Efavirenz Glucuronide [periplasm] | several | - | - | -
EFVtex: Efavirenz diffusion extracellular to periplasm | Efavirenz [extracellular] <=> Efavirenz [periplasm] | several | - | - | -
ELTR_GLCtex: Eltrombopag Glucuronide (M2) diffusion extracellular to periplasm | Eltrombopag Glucuronide (M2) [extracellular] <=> Eltrombopag Glucuronide (M2) [periplasm] | several | - | - | -
ELTR_M3tex: Eltrombopag M3 (Glucuronide Conjugate) diffusion extracellular to periplasm | Eltrombopag M3 (Glucuronide Conjugate) [extracellular] <=> Eltrombopag M3 (Glucuronide Conjugate) [periplasm] | several | - | - | -
ELTR_M4tex: Eltrombopag M4 (Glucuronide Conjugate) diffusion extracellular to periplasm | Eltrombopag M4 (Glucuronide Conjugate) [extracellular] <=> Eltrombopag M4 (Glucuronide Conjugate) [periplasm] | several | - | - | -
ELTRtex: Eltrombopag diffusion extracellular to periplasm | Eltrombopag [extracellular] <=> Eltrombopag [periplasm] | several | - | - | -
ESTRADIOLGLCtex: 17beta-estradiol 3-glucosiduronic acid diffusion extracellular to periplasm | 17beta-estradiol 3-glucosiduronic acid [extracellular] <=> 17beta-estradiol 3-glucosiduronic acid [periplasm] | several | - | - | -
ESTRADIOLtex: estradiol diffusion extracellular to periplasm | Estradiol c [extracellular] <=> Estradiol c [periplasm] | several | - | - | -
ESTRIOLGLCtex: 16-Glucuronide-estriol diffusion extracellular to periplasm | 16-Glucuronide-estriol [extracellular] <=> 16-Glucuronide-estriol [periplasm] | several | - | - | -
ESTRIOLtex: estriol diffusion extracellular to periplasm | Estriol c [extracellular] <=> Estriol c [periplasm] | several | - | - | -
ESTRONEGLCtex: estrone 3-glucosiduronic acid diffusion extracellular to periplasm | estrone 3-glucosiduronic acid [extracellular] <=> estrone 3-glucosiduronic acid [periplasm] | several | - | - | -
ESTRONEtex: estrone diffusion extracellular to periplasm | Estrone cytosol [extracellular] <=> Estrone cytosol [periplasm] | several | - | - | -
EZTMB_GLCtex: Ezetimibe Glucuronide diffusion extracellular to periplasm | Ezetimibe Glucuronide [extracellular] <=> Ezetimibe Glucuronide [periplasm] | several | - | - | -
EZTMBtex: Ezetimibe diffusion extracellular to periplasm | Ezetimibe [extracellular] <=> Ezetimibe [periplasm] | several | - | - | -
FE2tex: Fe2+ diffusion extracellular to periplasm | Fe2+ [extracellular] <=> Fe2+ [periplasm] | several | - | - | -
FE2abcpp: iron (II) transport via ABC system, periplasmatic | ATP [cytoplasm] + Fe2+ [periplasm] + H2O [cytoplasm] => ADP [cytoplasm] + Fe2+ [cytoplasm] + H+ [cytoplasm] + phosphate [cytoplasm] | several | - | - | -
FE3tex: Fe3+ diffusion extracellular to periplasm | Fe3+ [extracellular] <=> Fe3+ [periplasm] | several | - | - | -
FE3abcpp: iron (III) transport via ABC system, periplasmatic | ATP [cytoplasm] + Fe3+ [periplasm] + H2O [cytoplasm] => ADP [cytoplasm] + Fe3+ [cytoplasm] + H+ [cytoplasm] + phosphate [cytoplasm] | several | 3.6.3.30 | - | -
FOLtex: Folate diffusion extracellular to periplasm | Folate [extracellular] <=> Folate [periplasm] | several | - | - | -
FOLtpp: FOLt, periplasmatic | Folate [periplasm] + H+ [periplasm] <=> Folate [cytoplasm] + H+ [cytoplasm] | several | - | - | -
FORtex: Formate diffusion extracellular to periplasm | Formate [extracellular] <=> Formate [periplasm] | several | - | - | -
FORtpp: formate transport via diffusion, periplasmatic | Formate [periplasm] <=> Formate [cytoplasm] | several | - | - | -
FRUtex: D-Fructose diffusion extracellular to periplasm | D-Fructose [extracellular] <=> D-Fructose [periplasm] | several | - | - | -
FUMtex: Fumarate diffusion extracellular to periplasm | Fumarate [extracellular] <=> Fumarate [periplasm] | several | - | - | -
FUMt2pp: fumarate irreversible transport via symport, periplasmatic | Fumarate [periplasm] + H+ [periplasm] => Fumarate [cytoplasm] + H+ [cytoplasm] | several | - | - | -
FVSGLUCtex: fluvstatin-glucuronide diffusion extracellular to periplasm | fluvstatin-glucuronide [extracellular] <=> fluvstatin-glucuronide [periplasm] | several | - | - | -
FVSTETGLUtex: des-isopropyl-dihydro-fluvastatin-tetranor-glucuronide diffusion extracellular to periplasm | des-isopropyl-dihydro-fluvastatin-tetranor-glucuronide [extracellular] <=> des-isopropyl-dihydro-fluvastatin-tetranor-glucuronide [periplasm] | several | - | - | -
FVSTETtex: des-isopropyl-dihydro-fluvastatin-tetranor diffusion extracellular to periplasm | des-isopropyl-dihydro-fluvastatin-tetranor [extracellular] <=> des-isopropyl-dihydro-fluvastatin-tetranor [periplasm] | several | - | - | -
FVStex: fluvastatin diffusion extracellular to periplasm | fluvastatin [extracellular] <=> fluvastatin [periplasm] | several | - | - | -
GALTtex: galactitol diffusion extracellular to periplasm | galactitol [extracellular] <=> galactitol [periplasm] | several | - | - | -
GALTptspp: Galactitol transport via PEP:Pyr PTS, periplasmatic | galactitol [periplasm] + Phosphoenolpyruvate [cytoplasm] => Galactitol 1-phosphate [cytoplasm] + Pyruvate [cytoplasm] | several | - | - | -
GALURt2rpp: galacturonate transport in via proton symport, periplasmatic | D-Galacturonate [cytoplasm] + H+ [cytoplasm] <=> D-Galacturonate [periplasm] + H+ [periplasm] | several | - | - | -
GALURtex: D-Galacturonate diffusion extracellular to periplasm | D-Galacturonate [extracellular] <=> D-Galacturonate [periplasm] | several | - | - | -
GALtex: D-Galactose diffusion extracellular to periplasm | D-Galactose [extracellular] <=> D-Galactose [periplasm] | several | - | - | -
GALt1rpp: Galactose Transport (Uniport), periplasmatic | D-Galactose [periplasm] <=> D-Galactose [cytoplasm] | several | - | - | -
GLC3MEACPtex: glucuronide-conjugate of 3-methoxy-acetaminophen diffusion extracellular to periplasm | glucuronide-conjugate of 3-methoxy-acetaminophen [extracellular] <=> glucuronide-conjugate of 3-methoxy-acetaminophen [periplasm] | several | - | - | -
GLCURtex: D-glucuronate diffusion extracellular to periplasm | D-glucuronate [extracellular] <=> D-glucuronate [periplasm] | several | - | - | -
GLCURt2rpp: glucuronate transport in via proton symport, periplasmatic | D-glucuronate [periplasm] + H+ [periplasm] <=> D-glucuronate [cytoplasm] + H+ [cytoplasm] | several | - | - | -
GLC_Dtex: D-glucose diffusion extracellular to periplasm | D-glucose [extracellular] <=> D-glucose [periplasm] | several | - | - | -
GLCabcpp: D-glucose transport via ABC system, periplasmatic | ATP [cytoplasm] + D-glucose [periplasm] + H2O [cytoplasm] => ADP [cytoplasm] + D-glucose [cytoplasm] + H+ [cytoplasm] + phosphate [cytoplasm] | several | 3.6.3.17 | - | -
GLTMN_GLCtex: Galantamine Glucuronide diffusion extracellular to periplasm | Galantamine Glucuronide [extracellular] <=> Galantamine Glucuronide [periplasm] | several | - | - | -
GLTMNtex: Galantamine diffusion extracellular to periplasm | Galantamine [extracellular] <=> Galantamine [periplasm] | several | - | - | -
GMFL_GLCtex: Gemfibrozil 1-O-Beta-Glucuronide diffusion extracellular to periplasm | Gemfibrozil 1-O-Beta-Glucuronide [extracellular] <=> Gemfibrozil 1-O-Beta-Glucuronide [periplasm] | several | - | - | -
GMFL_MIII_GLCtex: M3 Glucuronide diffusion extracellular to periplasm | M3 Glucuronide [extracellular] <=> M3 Glucuronide [periplasm] | several | - | - | -
GMFL_MIIItex: Gemfibrozil M3 (Benzoic Acid Metabolite) diffusion extracellular to periplasm | Gemfibrozil M3 (Benzoic Acid Metabolite) [extracellular] <=> Gemfibrozil M3 (Benzoic Acid Metabolite) [periplasm] | several | - | - | -
GMFL_MII_GLCtex: M2 Glucuronide diffusion extracellular to periplasm | M2 Glucuronide [extracellular] <=> M2 Glucuronide [periplasm] | several | - | - | -
GMFL_MIItex: Gemfibrozil M2 (Benzyl Alcohol Metabolite) diffusion extracellular to periplasm | Gemfibrozil M2 (Benzyl Alcohol Metabolite) [extracellular] <=> Gemfibrozil M2 (Benzyl Alcohol Metabolite) [periplasm] | several | - | - | -
GMFL_MI_GLCtex: M1 Glucuronide diffusion extracellular to periplasm | M1 Glucuronide [extracellular] <=> M1 Glucuronide [periplasm] | several | - | - | -
GMFL_MItex: Gemfibrozil M1 (4-Ring Hydroxylated Metabolite) diffusion extracellular to periplasm | Gemfibrozil M1 (4-Ring Hydroxylated Metabolite) [extracellular] <=> Gemfibrozil M1 (4-Ring Hydroxylated Metabolite) [periplasm] | several | - | - | -
GMFLtex: Gemfibrozil diffusion extracellular to periplasm | Gemfibrozil [extracellular] <=> Gemfibrozil [periplasm] | several | - | - | -
GSNtex: Guanosine diffusion extracellular to periplasm | Guanosine [extracellular] <=> Guanosine [periplasm] | several | - | - | -
GSNt2rpp: Guanosine Transport in via Proton Symport Reversible, periplasmatic | Guanosine [periplasm] + H+ [periplasm] <=> Guanosine [cytoplasm] + H+ [cytoplasm] | several | - | - | -
GTACMPtex: glucuronide-thiomethyl-acetaminophen conjugate diffusion extracellular to periplasm | glucuronide-thiomethyl-acetaminophen conjugate [extracellular] <=> glucuronide-thiomethyl-acetaminophen conjugate [periplasm] | several | - | - | -
GTHOXtex: Oxidized glutathione diffusion extracellular to periplasm | Oxidized glutathione [extracellular] <=> Oxidized glutathione [periplasm] | several | - | - | -
GTHOXti3pp: oxidized glutathione irreversible uniport, periplasmatic | Oxidized glutathione [periplasm] => Oxidized glutathione [cytoplasm] | several | - | - | -
H2Otex: Water diffusion extracellular to periplasm | H2O [extracellular] <=> H2O [periplasm] | several | - | - | -
H2Otpp: H2O Transport via Diffusion, periplasmatic | H2O [periplasm] <=> H2O [cytoplasm] | several | - | - | -
H2Stex: Hydrogen sulfide diffusion extracellular to periplasm | Hydrogen sulfide [extracellular] <=> Hydrogen sulfide [periplasm] | several | - | - | -
H2Stpp: h2s transport (diffusion), periplasmatic | Hydrogen sulfide [periplasm] <=> Hydrogen sulfide [cytoplasm] | several | - | - | -
HG2abcpp: Mercury (Hg+2) ABC transporter, periplasmatic | ATP [cytoplasm] + H2O [cytoplasm] + Hg2+ [cytoplasm] => ADP [cytoplasm] + H+ [cytoplasm] + Hg2+ [periplasm] + phosphate [cytoplasm] | several | - | - | -
HG2tex: Hg2+ diffusion extracellular to periplasm | Hg2+ [extracellular] <=> Hg2+ [periplasm] | several | - | - | -
HST_37_DIGLCtex: Hesperetin 3,7-Diglucuronide diffusion extracellular to periplasm | Hesperetin 3,7-Diglucuronide [extracellular] <=> Hesperetin 3,7-Diglucuronide [periplasm] | several | - | - | -
HST_3GLC_7Stex: Hesperetin 3-O-Glucuronide 7-Sulfate diffusion extracellular to periplasm | Hesperetin 3-O-Glucuronide 7-Sulfate [extracellular] <=> Hesperetin 3-O-Glucuronide 7-Sulfate [periplasm] | several | - | - | -
HST_3_GLCtex: Hesperetin 3-O-Glucuronide (Aglycone Of Hesperidin) diffusion extracellular to periplasm | Hesperetin 3-O-Glucuronide (Aglycone Of Hesperidin) [extracellular] <=> Hesperetin 3-O-Glucuronide (Aglycone Of Hesperidin) [periplasm] | several | - | - | -
HST_3_Stex: Hesperetin 3-O-Sulfate diffusion extracellular to periplasm | Hesperetin 3-O-Sulfate [extracellular] <=> Hesperetin 3-O-Sulfate [periplasm] | several | - | - | -
HST_7GLC_3Stex: Hesperetin 7-O-Glucuronide 3-Sulfate diffusion extracellular to periplasm | Hesperetin 7-O-Glucuronide 3-Sulfate [extracellular] <=> Hesperetin 7-O-Glucuronide 3-Sulfate [periplasm] | several | - | - | -
HST_7_GLCtex: Hesperetin 7-O-Glucuronide (Aglycone Of Hesperidin) diffusion extracellular to periplasm | Hesperetin 7-O-Glucuronide (Aglycone Of Hesperidin) [extracellular] <=> Hesperetin 7-O-Glucuronide (Aglycone Of Hesperidin) [periplasm] | several | - | - | -
HST_7_Stex: Hesperetin 7-O-Sulfate diffusion extracellular to periplasm | Hesperetin 7-O-Sulfate [extracellular] <=> Hesperetin 7-O-Sulfate [periplasm] | several | - | - | -
HSTtex: Hesperetin diffusion extracellular to periplasm | Hesperetin [extracellular] <=> Hesperetin [periplasm] | several | - | - | -
HXANtex: Hypoxanthine diffusion extracellular to periplasm | Hypoxanthine [extracellular] <=> Hypoxanthine [periplasm] | several | - | - | -
HYXNtipp: Hypoxanthine transport irreversible, periplasmatic | Hypoxanthine [periplasm] => Hypoxanthine [cytoplasm] | several | - | - | -
Htex: proton diffusion extracellular to periplasm | H+ [extracellular] <=> H+ [periplasm] | several | - | - | -
IBUPGLUCtex: ibuprofen acyl glucuronide diffusion extracellular to periplasm | ibuprofen acyl glucuronide [extracellular] <=> ibuprofen acyl glucuronide [periplasm] | several | - | - | -
IBUP_Stex: ibuprofen-S diffusion extracellular to periplasm | ibuprofen-S [extracellular] <=> ibuprofen-S [periplasm] | several | - | - | -
ILE_Ltex: L-isoleucine diffusion extracellular to periplasm | L-isoleucine [extracellular] <=> L-isoleucine [periplasm] | several | - | - | -
ILEt2rpp: L-isoleucine reversible transport via proton symport, periplasmatic | H+ [periplasm] + L-isoleucine [periplasm] <=> H+ [cytoplasm] + L-isoleucine [cytoplasm] | several | - | - | -
IMN_GLCtex: Indomethacin Glucuronide diffusion extracellular to periplasm | Indomethacin Glucuronide [extracellular] <=> Indomethacin Glucuronide [periplasm] | several | - | - | -
IMNtex: Indomethacin diffusion extracellular to periplasm | Indomethacin [extracellular] <=> Indomethacin [periplasm] | several | - | - | -
INStex: Inosine diffusion extracellular to periplasm | Inosine [extracellular] <=> Inosine [periplasm] | several | - | - | -
INSt2pp: Inosine Transport in via Proton Symport, Reversible, periplasmatic | H+ [periplasm] + Inosine [periplasm] <=> H+ [cytoplasm] + Inosine [cytoplasm] | several | - | - | -
INV_M1tex: Indanyl Glucuronide M1 diffusion extracellular to periplasm | Indanyl Glucuronide M1 [extracellular] <=> Indanyl Glucuronide M1 [periplasm] | several | - | - | -
INVtex: Indinavir diffusion extracellular to periplasm | Indinavir [extracellular] <=> Indinavir [periplasm] | several | - | - | -
ISOSORBIDE_5MN_GLCtex: Isosorbide 5-Mononitrate 2-Beta-D-Glucuronide diffusion extracellular to periplasm | Isosorbide 5-Mononitrate 2-Beta-D-Glucuronide [extracellular] <=> Isosorbide 5-Mononitrate 2-Beta-D-Glucuronide [periplasm] | several | - | - | -
ISOSORBIDE_5MNtex: Isosorbide 5-Mononitrate  diffusion extracellular to periplasm | Isosorbide 5-Mononitrate [extracellular] <=> Isosorbide 5-Mononitrate [periplasm] | several | - | - | -
KPROFEN_GLCtex: Ketoprofen Glucuronide diffusion extracellular to periplasm | Ketoprofen Glucuronide [extracellular] <=> Ketoprofen Glucuronide [periplasm] | several | - | - | -
KPROFENtex: Ketoprofen (2-(3-Benzoylphenyl)Propionic Acid) diffusion extracellular to periplasm | Ketoprofen (2-(3-Benzoylphenyl)Propionic Acid) [extracellular] <=> Ketoprofen (2-(3-Benzoylphenyl)Propionic Acid) [periplasm] | several | - | - | -
Ktex: potassium diffusion extracellular to periplasm | potassium [extracellular] <=> potassium [periplasm] | several | - | - | -
Kt1rpp: potassium transport via uniport reversible (facilitated diffusion), periplasmatic | potassium [periplasm] <=> potassium [cytoplasm] | several | - | - | -
Kt3pp: potassium proton antiporter irreversible, periplasmatic | H+ [periplasm] + potassium [cytoplasm] => H+ [cytoplasm] + potassium [periplasm] | several | - | - | -
LACTLtex: Lactulose diffusion extracellular to periplasm | Lactulose [extracellular] <=> Lactulose [periplasm] | several | - | - | -
LACTLtpp: Lactulose transport via proton symport, periplasmatic | H+ [periplasm] + Lactulose [periplasm] <=> H+ [cytoplasm] + Lactulose [cytoplasm] | several | - | - | -
LCTStex: Lactose diffusion extracellular to periplasm | Lactose [extracellular] <=> Lactose [periplasm] | several | - | - | -
LCTSabcpp: lactose transport via ABC system (import), periplasmatic | ATP [cytoplasm] + H2O [cytoplasm] + Lactose [periplasm] => ADP [cytoplasm] + H+ [cytoplasm] + Lactose [cytoplasm] + phosphate [cytoplasm] | several | - | - | -
LEU_Ltex: L-leucine diffusion extracellular to periplasm | L-leucine [extracellular] <=> L-leucine [periplasm] | several | - | - | -
LEUt2rpp: L-leucine reversible transport via proton symport, periplasmatic | H+ [periplasm] + L-leucine [periplasm] <=> H+ [cytoplasm] + L-leucine [cytoplasm] | several | - | - | -
LST4EXPtex: Losartan-E3174/ losartan-M6 diffusion extracellular to periplasm | Losartan-E3174/ losartan-M6 [extracellular] <=> Losartan-E3174/ losartan-M6 [periplasm] | several | - | - | -
LSTN1GLUCtex: Losartan-N1-glucuronide diffusion extracellular to periplasm | Losartan-N1-glucuronide [extracellular] <=> Losartan-N1-glucuronide [periplasm] | several | - | - | -
LSTNM4tex: Losartan-M4 (glucuronide derivative) diffusion extracellular to periplasm | Losartan-M4 (glucuronide derivative) [extracellular] <=> Losartan-M4 (glucuronide derivative) [periplasm] | several | - | - | -
LSTNM7tex: Losartan-N2-glucuronide / Losartan-M7 diffusion extracellular to periplasm | Losartan-N2-glucuronide / Losartan-M7 [extracellular] <=> Losartan-N2-glucuronide / Losartan-M7 [periplasm] | several | - | - | -
LSTNtex: Losartan diffusion extracellular to periplasm | Losartan [extracellular] <=> Losartan [periplasm] | several | - | - | -
LYS_Ltex: L-lysine diffusion extracellular to periplasm | L-lysine [extracellular] <=> L-lysine [periplasm] | several | - | - | -
LYSt3rpp: L-lysine transport out via proton antiport reversible, periplasmatic | H+ [periplasm] + L-lysine [cytoplasm] <=> H+ [cytoplasm] + L-lysine [periplasm] | several | - | - | -
MANtex: D-Mannose diffusion extracellular to periplasm | D-Mannose [extracellular] <=> D-Mannose [periplasm] | several | - | - | -
MANabcpp: mannose transport via ABC transporter, periplasmatic | ATP [cytoplasm] + H2O [cytoplasm] + D-Mannose [periplasm] => ADP [cytoplasm] + H+ [cytoplasm] + D-Mannose [cytoplasm] + phosphate [cytoplasm] | several | - | - | -
MDZGLCtex: Midazolam-Glucuronide diffusion extracellular to periplasm | Midazolam-Glucuronide [extracellular] <=> Midazolam-Glucuronide [periplasm] | several | - | - | -
MDZ_GLCtex: Midazolam Glucuronide diffusion extracellular to periplasm | Midazolam Glucuronide [extracellular] <=> Midazolam Glucuronide [periplasm] | several | - | - | -
MDZtex: Midazolam diffusion extracellular to periplasm | Midazolam [extracellular] <=> Midazolam [periplasm] | several | - | - | -
MG2tex: magnesium diffusion extracellular to periplasm | magnesium [extracellular] <=> magnesium [periplasm] | several | - | - | -
MG2abcpp: magnesium transport via ABC system, periplasmatic | ATP [cytoplasm] + H2O [cytoplasm] + magnesium [periplasm] => ADP [cytoplasm] + H+ [cytoplasm] + magnesium [cytoplasm] + phosphate [cytoplasm] | several | - | - | -
MISO_GLCtex: Misonidazole Glucuronide diffusion extracellular to periplasm | Misonidazole Glucuronide [extracellular] <=> Misonidazole Glucuronide [periplasm] | several | - | - | -
MISOtex: Misonidazole diffusion extracellular to periplasm | Misonidazole [extracellular] <=> Misonidazole [periplasm] | several | - | - | -
MN2tex: Mn2+ diffusion extracellular to periplasm | Mn2+ [extracellular] <=> Mn2+ [periplasm] | several | - | - | -
MQN7tex: Menaquinone 7 diffusion extracellular to periplasm | Menaquinone 7 [extracellular] <=> Menaquinone 7 [periplasm] | several | - | - | -
MK7tepp: Menaquinone secretion (menaquinone 7), periplasmatic | Menaquinone 7 [periplasm] => Menaquinone 7 [cytoplasm] | several | - | - | -
MRPHN_3GLCtex: Morphine 3-Glucuronide diffusion extracellular to periplasm | Morphine 3-Glucuronide [extracellular] <=> Morphine 3-Glucuronide [periplasm] | several | - | - | -
MRPHN_6GLCtex: Morphine 6-Glucuronide diffusion extracellular to periplasm | Morphine 6-Glucuronide [extracellular] <=> Morphine 6-Glucuronide [periplasm] | several | - | - | -
MRPHNtex: Morphine diffusion extracellular to periplasm | Morphine [extracellular] <=> Morphine [periplasm] | several | - | - | -
MTZ_GLCtex: Metronidazole Beta-D-Glucuronide diffusion extracellular to periplasm | Metronidazole Beta-D-Glucuronide [extracellular] <=> Metronidazole Beta-D-Glucuronide [periplasm] | several | - | - | -
MTZtex: Metronidazole diffusion extracellular to periplasm | Metronidazole [extracellular] <=> Metronidazole [periplasm] | several | - | - | -
NA1tex: Sodium diffusion extracellular to periplasm | Sodium [extracellular] <=> Sodium [periplasm] | several | - | - | -
NACt2rpp: Nicotinic acid transport by proton symport reversible, periplasmatic | H+ [cytoplasm] + Nicotinate [cytoplasm] <=> H+ [periplasm] + Nicotinate [periplasm] | several | - | - | -
NACtex: Nicotinate diffusion extracellular to periplasm | Nicotinate [extracellular] <=> Nicotinate [periplasm] | several | - | - | -
NAt3_1pp: Sodium Proton Antiporter (H:Na Is 1:1), periplasmatic | H+ [periplasm] + Sodium [cytoplasm] <=> H+ [cytoplasm] + Sodium [periplasm] | several | - | - | -
NH4tbpp: Transport of Ammonium ion, periplasmatic | Ammonium [periplasm] <=> Ammonium [cytoplasm] | several | - | - | -
NH4tex: Ammonium diffusion extracellular to periplasm | Ammonium [extracellular] <=> Ammonium [periplasm] | several | - | - | -
NO2tex: Nitrite diffusion extracellular to periplasm | Nitrite [extracellular] <=> Nitrite [periplasm] | several | - | - | -
NO2t2pp: nitrite transport in via proton symport, irreversible, periplasmatic | H+ [periplasm] + Nitrite [periplasm] => H+ [cytoplasm] + Nitrite [cytoplasm] | several | - | - | -